Glutathione biosynthesis in Mesorhizobium muleiense

Class: Sulfur metabolism. Proteins placed by automatic annotation (unreviewed entries).

Sub-pathway: glutathione from L-cysteine and L-glutamate
Step 2 of 2: glutathione synthase (EC 6.3.2.3). Genes: gshB (SAMN05428953_10343, A0A1G8NS29), gshB (SAMN05428953_13450, A0A1G9JHC4)
  gamma-L-glutamyl-L-cysteine + glycine + ATP = glutathione + ADP + phosphate + H(+) [RHEA:13557]
